AMP biosynthesis via de novo pathway in Delftia lacustris

Class: Purine metabolism. Proteins placed by automatic annotation (unreviewed entries).

Sub-pathway: AMP from IMP
Step 1 of 2: adenylosuccinate synthase (EC 6.3.4.4). Genes: purA (I6G47_30990, A0A7T3DDR1)
  IMP + L-aspartate + GTP = N(6)-(1,2-dicarboxyethyl)-AMP + GDP + phosphate + 2 H(+) [RHEA:15753]
Step 2 of 2: adenylosuccinate lyase (EC 4.3.2.2). Genes: purB (I6G47_20365, A0A1H3FBD0)
  N(6)-(1,2-dicarboxyethyl)-AMP = fumarate + AMP [RHEA:16853]
  (2S)-2-[5-amino-1-(5-phospho-beta-D-ribosyl)imidazole-4-carboxamido]succinate = 5-amino-1-(5-phospho-beta-D-ribosyl)imidazole-4-carboxamide + fumarate [RHEA:23920]
